Organism: Pomatostomus ruficeps. Proteins placed by automatic annotation (unreviewed entries).

Member: tetrahydrofolate synthase (EC 6.3.2.17). Genes: Fpgs (POSRUF_R03012, A0A7L2TY08)
  (6S)-5,6,7,8-tetrahydrofolyl-(gamma-L-Glu)(n) + L-glutamate + ATP = (6S)-5,6,7,8-tetrahydrofolyl-(gamma-L-Glu)(n+1) + ADP + phosphate + H(+) [RHEA:10580]

Pathway: tetrahydrofolylpolyglutamate biosynthesis (cofactor biosynthesis) in Pomatostomus ruficeps.
